A KEGG organism pathway
Organism: Prodigiosinella confusarubida ATCC 39006 (Prokaryotes > Bacteria > Enterobacteria > Prodigiosinella)
Derived from the reference map by orthology, which does not show that the pathway is active here.

Reaction sequence 1:
Step 1: D-Glucose 1-phosphate => dTDP-glucose. dTTP + D-Glucose 1-phosphate <=> Diphosphate + dTDP-glucose (R02328, EC 2.7.7.24). Catalysed by glucose-1-phosphate thymidylyltransferase: rfbA (CWC46_21680).
Step 2: dTDP-glucose => dTDP-4-oxo-6-deoxy-D-glucose. dTDP-glucose <=> dTDP-4-oxo-6-deoxy-D-glucose + H2O (R06513, EC 4.2.1.46). Catalysed by dTDP-glucose 4,6-dehydratase: rfbB (CWC46_21685).
Step 3: dTDP-4-oxo-6-deoxy-D-glucose <=> dTDP-4-dehydro-beta-L-rhamnose (R06514, EC 5.1.3.13). Catalysed by dTDP-4-dehydrorhamnose 3,5-epimerase: rfbC (CWC46_21670).
Step 4: dTDP-4-dehydro-beta-L-rhamnose => dTDP-L-rhamnose. dTDP-L-rhamnose + NADP+ <=> dTDP-4-dehydro-beta-L-rhamnose + NADPH + H+ (R02777, EC 1.1.1.133). Catalysed by dTDP-4-dehydrorhamnose reductase: rfbD (CWC46_21675).

Reaction sequence 2:
Step 1: D-Glucose 1-phosphate => dTDP-glucose. Reaction R02328 (rfbA), as in step 1 of reaction sequence 1.
Step 2: dTDP-glucose => dTDP-4-oxo-6-deoxy-D-glucose. Reaction R06513 (rfbB), as in step 2 of reaction sequence 1.
Step 3: dTDP-4-oxo-6-deoxy-D-glucose => dTDP-4-amino-4,6-dideoxy-D-galactose. dTDP-4-amino-4,6-dideoxy-D-galactose + 2-Oxoglutarate <=> dTDP-4-oxo-6-deoxy-D-glucose + L-Glutamate (R04438, EC 2.6.1.59). Catalysed by dTDP-4-amino-4,6-dideoxygalactose transaminase: CWC46_03835.
Step 4: dTDP-4-amino-4,6-dideoxy-D-galactose => dTDP-4-acetamido-4,6-dideoxy-alpha-D-galactose. Acetyl-CoA + dTDP-4-amino-4,6-dideoxy-D-galactose <=> CoA + dTDP-4-acetamido-4,6-dideoxy-alpha-D-galactose (R10142, EC 2.3.1.210). Catalysed by dTDP-4-amino-4,6-dideoxy-D-galactose acyltransferase: CWC46_03830.

Reaction sequence 3:
Step 1: D-Fructose 6-phosphate => D-Mannose 6-phosphate. D-Mannose 6-phosphate <=> D-Fructose 6-phosphate (R00772, EC 5.3.1.8). Catalysed by mannose-6-phosphate isomerase: CWC46_13645; mannose-1-phosphate guanylyltransferase / mannose-6-phosphate isomerase: CWC46_21665.
Step 2: D-Mannose 6-phosphate <=> D-Mannose 1-phosphate (R01818, EC 5.4.2.8). Catalysed by phosphomannomutase: CWC46_09865, CWC46_21660.
Step 3: D-Mannose 1-phosphate <=> GDP-mannose. GTP + D-Mannose 1-phosphate <=> Diphosphate + GDP-mannose (R00885, EC 2.7.7.13). Catalysed by mannose-1-phosphate guanylyltransferase: CWC46_09860; mannose-1-phosphate guanylyltransferase / mannose-6-phosphate isomerase: CWC46_21665.
Step 4: GDP-mannose => GDP-4-dehydro-6-deoxy-D-mannose. GDP-mannose <=> GDP-4-dehydro-6-deoxy-D-mannose + H2O (R00888, EC 4.2.1.47). Catalysed by GDPmannose 4,6-dehydratase: gmd (CWC46_09845), gmd (CWC46_21550).
Step 5: GDP-4-dehydro-6-deoxy-D-mannose => GDP-4-amino-4,6-dideoxy-alpha-D-mannose. GDP-4-amino-4,6-dideoxy-alpha-D-mannose + 2-Oxoglutarate <=> GDP-4-dehydro-6-deoxy-D-mannose + L-Glutamate (R10460, EC 2.6.1.102). Catalysed by perosamine synthetase: CWC46_09295.

Reaction sequence 4:
Step 1: GDP-mannose => GDP-4-dehydro-6-deoxy-D-mannose. Reaction R00888 (gmd), as in step 4 of reaction sequence 3.
Step 2: GDP-4-dehydro-6-deoxy-D-mannose => GDP-6-deoxy-D-talose. GDP-6-deoxy-D-talose + NAD+ <=> GDP-4-dehydro-6-deoxy-D-mannose + NADH + H+ (R03396, EC 1.1.1.135). Catalysed by GDP-6-deoxy-D-talose 4-dehydrogenase: CWC46_21545. Alternatively: GDP-6-deoxy-D-talose + NADP+ <=> GDP-4-dehydro-6-deoxy-D-mannose + NADPH + H+ (R03398, EC 1.1.1.135). Catalysed by GDP-6-deoxy-D-talose 4-dehydrogenase: CWC46_21545.

Reaction sequence 5:
Step 1: UDP-N-acetyl-alpha-D-glucosamine <=> UDP-N-acetyl-D-mannosamine (R00420, EC 5.1.3.14). Catalysed by UDP-N-acetylglucosamine 2-epimerase (non-hydrolysing): CWC46_03820.
Step 2: UDP-N-acetyl-D-mannosamine => UDP-N-acetyl-D-mannosaminouronate. UDP-N-acetyl-D-mannosamine + 2 NAD+ + H2O <=> UDP-N-acetyl-D-mannosaminouronate + 2 NADH + 2 H+ (R03317, EC 1.1.1.336). Catalysed by UDP-N-acetyl-D-mannosaminuronic acid dehydrogenase: CWC46_03825.

Reaction sequence 6 (genes listed for only part of it):
Step 1: D-Glucose 1-phosphate <=> CDP-glucose. CTP + D-Glucose 1-phosphate <=> Diphosphate + CDP-glucose (R00956, EC 2.7.7.33). Catalysed by glucose-1-phosphate cytidylyltransferase: rfbF (CWC46_21615).
Step 2: CDP-glucose => CDP-4-dehydro-6-deoxy-D-glucose. CDP-glucose <=> CDP-4-dehydro-6-deoxy-D-glucose + H2O (R02426, EC 4.2.1.45). Catalysed by CDP-glucose 4,6-dehydratase: rfbG (CWC46_21630).
Step 3: CDP-4-dehydro-6-deoxy-D-glucose => CDP-4-dehydro-3,6-dideoxy-D-glucose. Reaction R03391 or R03392. No gene is listed for this step.
Step 4: CDP-4-dehydro-3,6-dideoxy-D-glucose => CDP-abequose. Reaction R08711. No gene is listed for this step.

Further reactions:
- UDP-glucose => UDP-glucuronate. UDP-glucose + H2O + 2 NAD+ <=> UDP-glucuronate + 2 NADH + 2 H+ (R00286, EC 1.1.1.22). Catalysed by UDPglucose 6-dehydrogenase: CWC46_17855.
- GDP-4-dehydro-6-deoxy-D-mannose => GDP-L-fucose. GDP-L-fucose + NADP+ <=> GDP-4-dehydro-6-deoxy-D-mannose + NADPH + H+ (R05692, EC 1.1.1.271). Catalysed by GDP-L-fucose synthase: CWC46_09850.
- D-Glucose 1-phosphate <=> UDP-glucose. UTP + D-Glucose 1-phosphate <=> Diphosphate + UDP-glucose (R00289, EC 2.7.7.9). Catalysed by UTP--glucose-1-phosphate uridylyltransferase: CWC46_17850, galU (CWC46_13960).
- N-Acetyl-alpha-D-glucosamine 1-phosphate => UDP-N-acetyl-alpha-D-glucosamine. UTP + N-Acetyl-alpha-D-glucosamine 1-phosphate <=> Diphosphate + UDP-N-acetyl-alpha-D-glucosamine (R00416, EC 2.7.7.23). Catalysed by bifunctional UDP-N-acetylglucosamine pyrophosphorylase / glucosamine-1-phosphate N-acetyltransferase: glmU (CWC46_02565).

Other genes on the map:
- galE (CWC46_17940): UDP-glucose 4-epimerase GalE [K01784; EC 5.1.3.2]
- CWC46_17860: NAD-dependent epimerase [K08679; EC 5.1.3.6]

Compounds on the reference map, across all species:
UDP-glucose; UDP-N-acetyl-alpha-D-glucosamine; UDP-alpha-D-galactose; D-Fructose 6-phosphate; GDP-mannose; D-Glucose 1-phosphate; CMP-N-acetylneuraminate; UDP-glucuronate; UDP-N-acetyl-D-galactosamine; N-Acetylneuraminate; D-Mannose 6-phosphate; GDP-L-fucose; CDP-glucose; UDP-D-galacturonate; D-Mannose 1-phosphate; N-Acetyl-D-mannosamine; dTDP-4-dehydro-beta-L-rhamnose; dTDP-glucose; UDP-N-acetyl-D-mannosamine; CDP-4-dehydro-6-deoxy-D-glucose; GDP-4-dehydro-6-deoxy-D-mannose; CDP-abequose; UDP-L-iduronate; GDP-6-deoxy-D-talose; GDP-6-deoxy-D-mannose; dTDP-6-deoxy-beta-L-talose; dTDP-L-rhamnose; CDP-3,6-dideoxy-D-glucose; CDP-3,6-dideoxy-D-mannose; UDP-alpha-D-galactofuranose; dTDP-4-amino-4,6-dideoxy-D-glucose; CDP-4-dehydro-3,6-dideoxy-D-glucose; dTDP-4-amino-4,6-dideoxy-D-galactose; N-Acetyl-alpha-D-glucosamine 1-phosphate; UDP-N-acetyl-2-amino-2-deoxy-D-glucuronate; UDP-2-acetamido-4-dehydro-2,6-dideoxyglucose; UDP-2-acetamido-4-amino-2,4,6-trideoxy-alpha-D-glucose; dTDP-4-acetamido-4,6-dideoxy-D-glucose; UDP-N-acetyl-D-mannosaminouronate; dTDP-D-fucose; dTDP-4-oxo-6-deoxy-D-glucose; dTDP-3-oxo-6-deoxy-D-glucose; dTDP-3-amino-3,6-dideoxy-D-glucose; UDP-N-acetyl-D-galactosaminuronic acid; CDP-4-dehydro-3,6-dideoxy-D-glucose epimer; CDP-ascarylose; UDP-2,3-diacetamido-2,3-dideoxy-alpha-D-glucuronate; UDP-2,3-diacetamido-2,3-dideoxy-alpha-D-mannuronate; UDP-2-acetamido-2,6-dideoxy-beta-L-arabino-hexos-4-ulose; dTDP-3-amino-3,6-dideoxy-alpha-D-galactopyranose; dTDP-3-dehydro-6-deoxy-alpha-D-galactopyranose; UDP-4-amino-4,6-dideoxy-N-acetyl-beta-L-altrosamine; UDP-2,4-bis(acetamido)-2,4,6-trideoxy-beta-L-altropyranose; 2,4-Bis(acetamido)-2,4,6-trideoxy-beta-L-altropyranose; Pseudaminic acid; CMP-pseudaminic acid; dTDP-3-acetamido-3,6-dideoxy-alpha-D-galactopyranose; UDP-2-acetamido-3-amino-2,3-dideoxy-alpha-D-glucuronate; UDP-2-acetamido-2-deoxy-alpha-D-ribo-hex-3-uluronate; dTDP-4-acetamido-4,6-dideoxy-alpha-D-galactose; GDP-4-dehydro-3,6-dideoxy-alpha-D-mannose; GDP-beta-L-colitose; GDP-4-amino-4,6-dideoxy-alpha-D-mannose; GDP-4-acetamido-4,6-dideoxy-alpha-D-mannose; dTDP-alpha-D-fucofuranose; UDP-2-acetamido-2,6-dideoxy-beta-L-talose; UDP-2-acetamido-2,6-dideoxy-beta-L-lyxo-4-hexulose; UDP-N-acetyl-beta-L-fucosamine; UDP-2-acetamido-2-deoxy-alpha-D-galacturonamide; UDP-2,3-dideoxy-2-acetamido-3-acetamidino-alpha-D-mannuronic acid; UDP-2-acetamido-4-(D-alanylamino)-2,4,6-trideoxy-alpha-D-glucopyranose; UDP-2-acetamido-4-(D-alanylamino)-2,4,6-trideoxy-alpha-D-mannopyranose; 2-Acetamido-4-(D-alanylamino)-2,4,6-trideoxy-D-mannopyranose; 5-N-Acetyl-7-N-(D-alanyl)-legionaminic acid; CMP-5-N-acetyl-7-N-(D-alanyl)-legionaminic acid; UDP-2,4-diacetamido-2,4,6-trideoxy-beta-L-idose; UDP-2,4-diacetamido-2,4,6-trideoxy-beta-L-gulose; 2,4-Diacetamido-2,4,6-trideoxy-beta-L-gulose; 5,7-Diacetamido-3,5,7,9-tetradeoxy-L-glycero-D-galacto-non-2-ulosonic acid; CMP-5,7-diacetamido-3,5,7,9-tetradeoxy-L-glycero-D-galacto-non-2-ulosonic acid; dTDP-3-acetamido-3,6-dideoxy-alpha-D-glucose; UDP-2-acetamido-2,6-dideoxy-beta-L-mannose; UDP-2-acetamido-2,6-dideoxy-beta-L-glucose; UDP-2-acetamido-2,6-dideoxy-alpha-D-galactose; UDP-2-acetamido-2,6-dideoxy-alpha-D-glucose; UDP-2,6-dideoxy-2-acetamidino-beta-L-galactose; UDP-4-amino-4,6-dideoxy-N-acetyl-beta-L-idosamine; GDP-N-formyl-alpha-D-perosamine; UDP-2-acetamido-4-amino-2,4,6-trideoxy-D-galactose; UDP-2-acetamido-2-deoxy-L-altruronic acid

Name of this pathway: O-Antigen nucleotide sugar biosynthesis - Prodigiosinella confusarubida ATCC 39006
KEGG pathway serq00541
Class: Metabolism > Glycan biosynthesis and metabolism

The O-antigen is a repetitive glycan polymer with a repeat unit of two to six sugar residues, and comprises the outermost and immunogenic domain of the lipopolysaccharide (map00540). Most of the sugar residues are derived from nucleotide sugars and the genes for their biosynthesis seem to be well conserved among Gram-negative bacterial species. They include UDP-sugars synthesized from Glc-1P via UDP-Glc or from GlcNAc-1P via UDP-GlcNAc, GDP-sugars synthesized from Fru-6P via GDP-Man, and dTDP-sugars and CDP-sugars synthesized from Glc-1P via dTDP-Glc and CDP-Glc, respectively. CMP-sugars are also synthesized from UDP-GlcNAc. The O-antigen nucleotide sugar biosynthesis genes often form gene clusters with glycosyltransferase genes and other processing genes such as for translocation and polymerization.

Modules complete in this genome:
- CMP-KDO biosynthesis, ribulose-5P => CMP-KDO (M00063)
- ADP-LDmanHep biosynthesis, sedoheptulose-7P => ADP-LDmanHep (M00064)
- Und-P-alpha-L-Ara4N biosynthesis, UDP-Glc => UDP-L-Ara4FN => Und-P-alpha-L-Ara4N (M00761)
- dTDP-L-Rha biosynthesis, Glc-1P => dTDP-L-Rha (M00793)
- GDP-L-Fuc biosynthesis, GDP-Man => GDP-L-Fuc (M01016)
- GDP-D-Rha4N biosynthesis, Fru-6P => GDP-D-Rha4N (M01006)
- UDP-ManNAcA biosynthesis, UDP-GlcNAc => UDP-ManNAcA (M01014)
- dTDP-D-Fuc4NAc biosynthesis, Glc-1P => dTDP-D-Fuc4NAc (M01025)
- GDP-6-deoxy-Tal biosynthesis, GDP-Man => GDP-6-deoxy-Tal (M01019)

Related pathways:
- Amino sugar and nucleotide sugar metabolism
